Cell cycle organisation > mitosis and meiosis > meiotic recombination > meiotic initiation > homolog pairing factor (ASY1)
Citrus clementina, MapMan bin assignment (PLAZA 5.0)

Identifier: 13.3.5.1.4
Parent bin: Cell cycle organisation > mitosis and meiosis > meiotic recombination > meiotic initiation

Genes assigned to this bin (1):
- LOC18043593 (meiosis-specific protein ASY1)
